Propanoate degradation in Pimelobacter simplex

Class: Organic acid metabolism. Proteins placed by automatic annotation (unreviewed entries).

Member: 3-isopropylmalate dehydratase (EC 4.2.1.33). Genes: leuC (KR76_18455, A0A0A1DS87), leuC (KR76_24620, A0A0A1DUS0)
  (2R,3S)-3-isopropylmalate = (2S)-2-isopropylmalate [RHEA:32287]
Other members. Genes: KR76_11960 (A0A0A1DKV9)
